Galactose metabolism in Drosophila willistoni

Class: Carbohydrate metabolism. Proteins placed by automatic annotation (unreviewed entries).

Member: aldose 1-epimerase (EC 5.1.3.3). Genes: Dwil\GK17052 (Dwil_GK17052, B4MKH1), Dwil\GK17132 (Dwil_GK17132, B4MKH3), Dwil\GK16927 (Dwil_GK16927, B4MKZ0), Dwil\GK25047 (Dwil_GK25047, B4NCP3)
  alpha-D-glucose = beta-D-glucose [RHEA:10264]
  alpha-D-galactose = beta-D-galactose [RHEA:28675]
Member: UDP-glucose--hexose-1-phosphate uridylyltransferase (EC 2.7.7.12). Genes: Dwil\GK18097 (Dwil_GK18097, B4MZ22)
  alpha-D-galactose 1-phosphate + UDP-alpha-D-glucose = alpha-D-glucose 1-phosphate + UDP-alpha-D-galactose [RHEA:13989]
Member: UDP-glucose 4-epimerase (EC 5.1.3.2); UDP-N-acetylglucosamine 4-epimerase (EC 5.1.3.7). Genes: Dwil\GK17514 (Dwil_GK17514, B4MLB3)
  UDP-alpha-D-glucose = UDP-alpha-D-galactose [RHEA:22168]
  UDP-N-acetyl-alpha-D-glucosamine = UDP-N-acetyl-alpha-D-galactosamine [RHEA:20517]
Member: aldose 1-epimerase (EC 5.1.3.3). Genes: Dwil\GK18199 (Dwil_GK18199, B4MYQ7)
  alpha-D-galactose = beta-D-galactose [RHEA:28675]
